Organism: Penicillium italicum. Proteins placed by automatic annotation (unreviewed entries).

Sub-pathway: D-glucuronate from myo-inositol
Step 1 of 1: inositol oxygenase (EC 1.13.99.1). Genes: PITC_004960 (A0A0A2LA87)
  myo-inositol + O2 = D-glucuronate + H2O + H(+) [RHEA:23696]

Pathway: myo-inositol degradation into D-glucuronate (polyol metabolism) in Penicillium italicum.
